# Protein modification > phosphorylation > TKL protein kinase superfamily > receptor-like protein kinase (RLCK-X)

Organism: Manihot esculenta
Source: MapMan bin assignment (MapMan store resource 540)

Genes assigned to this bin (4):
LOC110602895, LOC110610895, LOC110613243, LOC110626006

Identifier: 18.4.1.40
Parent bin: Protein modification > phosphorylation > TKL protein kinase superfamily
